Diseases of the Aged
Mus musculus, Rat Genome Database disease ontology annotations

The range of diseases that occur mostly in the elderly.

Identifier: DOID:9007801
Synonyms: aging-associated diseases; diseases of the elderly
Parent terms: is a disease
Child terms with annotated genes: osteoporosis (166); dementia (661); macular degeneration (161); osteoarthritis (261); Presbycusis (19); Premature Aging (64); Sarcopenia (22); senile cataract (19)
Further genes annotated only to more specific terms: 1095
Evidence codes: ISO sequence orthology

Genes annotated directly (2):
- Cebpa (CCAAT/enhancer binding protein alpha): ISO PMID:14769913
- Ppargc1a (peroxisome proliferative activated receptor, gamma, coactivator 1 alpha): ISO PMID:24336883
